Cationic antimicrobial peptide (CAMP) resistance - Corynebacterium hadale
KEGG pathway chad01503
Organism: Corynebacterium hadale (Prokaryotes > Bacteria > Actinomycetota > Corynebacterium)
Projected from a reference pathway through KEGG orthologs, so not all of it need apply to this organism.
Class: Human Diseases > Drug resistance: antimicrobial

Cationic antimicrobial peptides (CAMPs) play an important role in host defense against microbial infection and are key components of the innate immune response. These are found among all classes of life ranging from prokaryotes to humans. In addition to the natural peptides, thousands of synthetic variants have been produced. CAMPs weaken the integrity of the bacterial inner and outer membranes and subsequently kill bacterial cells. On the other hand, bacteria have developed a number of mechanisms against CAMPs. These resistance mechanisms include decreased affinity to CAMPs by substitution of anionic cell surface constituents with cationic molecules; biosynthesis and crosslinking of cell envelope components; external trapping mechanisms that bind or neutralize the CAMPs by direct secretion of proteins, or the release of CAMPs binding molecules from the host cell surface; membrane efflux pumps; and production of peptidases.

Genes:
lytC (CHAD_12635): N-acetylmuramoyl-L-alanine amidase LytC precursor [K01448; EC 3.5.1.28]
ppiA (CHAD_00140): Peptidyl-prolyl cis-trans isomerase A [K03767; EC 5.2.1.8]
